Organism: Chlamydomonas reinhardtii
Source: MapMan bin assignment (MapMan 3, JGI v5.5)

Mannan-xylose-arabinose-fucose (1):
- CHLRE_02g141600v5 (uncharacterized protein)

MapMan bin: cell wall > degradation
Identifier: 10.6
Parent bin: cell wall
Child terms with annotated genes: cell wall > degradation > mannan-xylose-arabinose-fucose (1)
